Tetrahydrofolate interconversion in Sphingomonas chungangi

Class: One-carbon metabolism. Proteins placed by automatic annotation (unreviewed entries).

Member: glycine hydroxymethyltransferase (EC 2.1.2.1); D-alanine 2-hydroxymethyltransferase (EC 2.1.2.7). Genes: glyA (HZF05_13435, A0A838LC92)
  (6R)-5,10-methylene-5,6,7,8-tetrahydrofolate + glycine + H2O = (6S)-5,6,7,8-tetrahydrofolate + L-serine [RHEA:15481]
  (6R)-5,10-methylene-5,6,7,8-tetrahydrofolate + D-alanine + H2O = 2-methylserine + (6S)-5,6,7,8-tetrahydrofolate [RHEA:10064]
Member: methylenetetrahydrofolate reductase (NADH) (EC 1.5.1.54); methylenetetrahydrofolate reductase [NAD(P)H] (EC 1.5.1.20). Genes: HZF05_05200 (A0A838L7F5), metF (HZF05_21220, A0A838LGQ1)
  (6S)-5-methyl-5,6,7,8-tetrahydrofolate + NAD(+) = (6R)-5,10-methylene-5,6,7,8-tetrahydrofolate + NADH + H(+) [RHEA:19821]
Member: methylenetetrahydrofolate dehydrogenase (NADP(+)) (EC 1.5.1.5); methenyltetrahydrofolate cyclohydrolase (EC 3.5.4.9). Genes: folD (HZF05_07675, A0A838L4N9)
  (6R)-5,10-methylene-5,6,7,8-tetrahydrofolate + NADP(+) = (6R)-5,10-methenyltetrahydrofolate + NADPH [RHEA:22812]
  (6R)-5,10-methenyltetrahydrofolate + H2O = (6R)-10-formyltetrahydrofolate + H(+) [RHEA:23700]
Member: methenyltetrahydrofolate cyclohydrolase (EC 3.5.4.9); methylenetetrahydrofolate dehydrogenase (NADP(+)) (EC 1.5.1.5). Genes: folD (HZF05_05190, A0A838L5M1), folD (HZF05_14910, A0A838L9H9)
  (6R)-5,10-methenyltetrahydrofolate + H2O = (6R)-10-formyltetrahydrofolate + H(+) [RHEA:23700]
  (6R)-5,10-methylene-5,6,7,8-tetrahydrofolate + NADP(+) = (6R)-5,10-methenyltetrahydrofolate + NADPH [RHEA:22812]
